PpGpp biosynthesis in Lacicoccus alkaliphilus DSM 16010

Class: Purine metabolism. Proteins placed by automatic annotation (unreviewed entries).

Sub-pathway: ppGpp from GTP
Step 1 of 2: GTP diphosphokinase (EC 2.7.6.5). Genes: SAMN02745189_00565 (A0A1M7BS18)
  GTP + ATP = guanosine 3'-diphosphate 5'-triphosphate + AMP [RHEA:22088]

Not placed at a step:
Other members. Genes: SAMN02745189_01581 (A0A1M7G647)
